(S)-3-hydroxy-3-methylglutaryl-CoA degradation in Cervus elaphus hippelaphus

Class: Metabolic intermediate metabolism. Proteins placed by automatic annotation (unreviewed entries).

Sub-pathway: acetoacetate from (S)-3-hydroxy-3-methylglutaryl-CoA
Step 1 of 1: hydroxymethylglutaryl-CoA lyase (EC 4.1.3.4). Genes: Celaphus_00014778 (A0A212D3H2)
  (3S)-3-hydroxy-3-methylglutaryl-CoA = acetoacetate + acetyl-CoA [RHEA:24404]
